Pyruvate oxidation in Methylobacillus flagellatus KT

Genome GCF_000013705.1 (Betaproteobacteria); 2 of 10 orthologous groups present.

- AceF, Pyruvate/2-oxoglutarate dehydrogenase complex, dihydrolipoamide acyltransferase (E2) component (COG0508; EC 2.3.1.12): MFLA_RS10595 (WP_011480296.1, 442 aa), MFLA_RS10600 (WP_011480297.1, 588 aa)
- AceE, Pyruvate dehydrogenase complex, dehydrogenase (E1) component (COG2609; EC 1.2.4.1): MFLA_RS10590 (WP_011480295.1, 884 aa)
Not found in this genome: AcoB (COG0022), PorA (COG0674), PorB (COG1013), PorG (COG1014), AcoA (COG1071), PorD (COG1144), PflD (COG1882), PDC1 (COG3961)
